Organism: Sphagnum fallax
Source: PlantRegMap (part 2 of 4)
Method: promoter scan with the factor's binding motif, no further support

Genes with the motif in their promoter, continued:
Sphfalx0002s0351, Sphfalx0006s0168, Sphfalx0202s0010, Sphfalx0069s0004, Sphfalx0000s0267, Sphfalx0004s0099, Sphfalx0138s0019, Sphfalx0074s0002, Sphfalx0058s0037, Sphfalx0008s0129, Sphfalx0126s0048, Sphfalx0062s0134, Sphfalx0124s0015, Sphfalx0086s0054, Sphfalx0119s0030, Sphfalx0151s0051, Sphfalx0051s0115, Sphfalx0162s0015, Sphfalx0079s0100, Sphfalx0004s0371, Sphfalx0034s0088, Sphfalx0082s0032, Sphfalx0248s0025, Sphfalx0102s0058, Sphfalx0075s0047,
Sphfalx0015s0022, Sphfalx0000s0360, Sphfalx0001s0306, Sphfalx0114s0042, Sphfalx0003s0399, Sphfalx0198s0025, Sphfalx0254s0009, Sphfalx0002s0304, Sphfalx0022s0075, Sphfalx0467s0001, Sphfalx0128s0022, Sphfalx0039s0033, Sphfalx0250s0010, Sphfalx0216s0024, Sphfalx0016s0185, Sphfalx0124s0006, Sphfalx0053s0122, Sphfalx0120s0043, Sphfalx0018s0229, Sphfalx0005s0186, Sphfalx0040s0140, Sphfalx0034s0042, Sphfalx0064s0038, Sphfalx0230s0008, Sphfalx0150s0035,
Sphfalx0125s0058, Sphfalx0145s0004, Sphfalx0250s0014, Sphfalx0195s0042, Sphfalx0238s0015, Sphfalx0017s0209, Sphfalx0006s0291, Sphfalx0142s0032, Sphfalx0178s0031, Sphfalx0189s0033, Sphfalx0314s0013, Sphfalx0003s0274, Sphfalx0081s0059, Sphfalx0296s0005, Sphfalx0157s0023, Sphfalx0022s0189, Sphfalx0079s0075, Sphfalx0307s0006, Sphfalx0013s0221, Sphfalx0079s0047, Sphfalx0009s0137, Sphfalx0291s0004, Sphfalx0163s0020, Sphfalx0041s0109, Sphfalx0041s0057,
Sphfalx0000s0142, Sphfalx0322s0011, Sphfalx0034s0111, Sphfalx0076s0035, Sphfalx0024s0098, Sphfalx0019s0189, Sphfalx0253s0019, Sphfalx0232s0024, Sphfalx0149s0046, Sphfalx0036s0010, Sphfalx0001s0022, Sphfalx0313s0002, Sphfalx0062s0115, Sphfalx0140s0023, Sphfalx0140s0043, Sphfalx0255s0018, Sphfalx0048s0020, Sphfalx0094s0008, Sphfalx0005s0130, Sphfalx0307s0005, Sphfalx0022s0043, Sphfalx0342s0010, Sphfalx0027s0166, Sphfalx0121s0057, Sphfalx0030s0121,
Sphfalx0012s0230, Sphfalx0063s0004, Sphfalx0000s0358, Sphfalx0029s0050, Sphfalx0067s0101, Sphfalx0051s0110, Sphfalx0081s0053, Sphfalx0090s0082, Sphfalx0062s0097, Sphfalx0020s0189, Sphfalx0050s0076, Sphfalx0404s0002, Sphfalx0390s0001, Sphfalx0087s0098, Sphfalx0144s0029, Sphfalx0000s0312, Sphfalx0454s0003, Sphfalx0194s0005, Sphfalx0090s0047, Sphfalx0287s0014, Sphfalx0056s0100, Sphfalx0052s0018, Sphfalx0068s0039, Sphfalx0099s0015, Sphfalx0066s0104,
Sphfalx0085s0028, Sphfalx0114s0007, Sphfalx0020s0171, Sphfalx0007s0024, Sphfalx0219s0009, Sphfalx0056s0034, Sphfalx0028s0109, Sphfalx0000s0348, Sphfalx0046s0074, Sphfalx0111s0001, Sphfalx0048s0074, Sphfalx0116s0067, Sphfalx0110s0047, Sphfalx0177s0010, Sphfalx0066s0100, Sphfalx0037s0125, Sphfalx0028s0187, Sphfalx0179s0043, Sphfalx0026s0092, Sphfalx0015s0257, Sphfalx0017s0198, Sphfalx0016s0162, Sphfalx0035s0031, Sphfalx0009s0049, Sphfalx0088s0018,
Sphfalx0070s0085, Sphfalx0133s0031, Sphfalx0203s0020, Sphfalx0059s0073, Sphfalx0070s0065, Sphfalx0062s0020, Sphfalx0066s0051, Sphfalx0007s0219, Sphfalx0091s0012, Sphfalx0251s0011, Sphfalx0000s0694, Sphfalx0017s0203, Sphfalx0241s0011, Sphfalx0066s0102, Sphfalx0030s0106, Sphfalx0000s0067, Sphfalx0006s0145, Sphfalx0025s0018, Sphfalx0212s0018, Sphfalx0073s0015, Sphfalx0001s0148, Sphfalx0494s0001, Sphfalx0034s0106, Sphfalx0023s0178, Sphfalx0062s0126,
Sphfalx0030s0058, Sphfalx0019s0137, Sphfalx0033s0134, Sphfalx0149s0018, Sphfalx0008s0166, Sphfalx0084s0065, Sphfalx0043s0017, Sphfalx0075s0058, Sphfalx0126s0007, Sphfalx0018s0009, Sphfalx0121s0030, Sphfalx0003s0040, Sphfalx0179s0040, Sphfalx0089s0030, Sphfalx0272s0008, Sphfalx0121s0050, Sphfalx0020s0134, Sphfalx0037s0123, Sphfalx0073s0023, Sphfalx0089s0070, Sphfalx0010s0101, Sphfalx0009s0163, Sphfalx0043s0010, Sphfalx0036s0085, Sphfalx0088s0024,
Sphfalx0025s0141, Sphfalx0016s0215, Sphfalx0006s0180, Sphfalx0037s0121, Sphfalx0119s0019, Sphfalx0314s0002, Sphfalx0140s0060, Sphfalx0063s0006, Sphfalx0009s0122, Sphfalx0072s0001, Sphfalx0040s0060, Sphfalx0026s0061, Sphfalx0025s0185, Sphfalx0075s0068, Sphfalx0036s0049, Sphfalx0172s0013, Sphfalx0144s0014, Sphfalx0116s0007, Sphfalx0238s0030, Sphfalx0102s0009, Sphfalx0007s0321, Sphfalx0004s0229, Sphfalx0130s0045, Sphfalx0044s0038, Sphfalx0321s0011,
Sphfalx0044s0119, Sphfalx0193s0026, Sphfalx0069s0056, Sphfalx0020s0168, Sphfalx0183s0009, Sphfalx0035s0113, Sphfalx0080s0083, Sphfalx0000s0535, Sphfalx0040s0160, Sphfalx0043s0014, Sphfalx0010s0264, Sphfalx0018s0118, Sphfalx0122s0036, Sphfalx0108s0020, Sphfalx0007s0300, Sphfalx0083s0082, Sphfalx0042s0111, Sphfalx0121s0007, Sphfalx0070s0044, Sphfalx0266s0004, Sphfalx0212s0030, Sphfalx0063s0025, Sphfalx0048s0050, Sphfalx0030s0162, Sphfalx0080s0044,
Sphfalx0063s0032, Sphfalx0017s0050, Sphfalx0238s0006, Sphfalx0018s0180, Sphfalx0076s0068, Sphfalx0209s0006, Sphfalx0108s0046, Sphfalx0001s0029, Sphfalx0377s0010, Sphfalx0008s0219, Sphfalx0008s0025, Sphfalx0013s0031, Sphfalx0073s0063, Sphfalx0274s0010, Sphfalx0353s0003, Sphfalx0025s0174, Sphfalx0117s0072, Sphfalx0060s0037, Sphfalx0029s0036, Sphfalx0085s0017, Sphfalx0009s0223, Sphfalx0047s0042, Sphfalx0022s0180, Sphfalx0117s0060, Sphfalx0115s0001,
Sphfalx0030s0002, Sphfalx0059s0031, Sphfalx0057s0058, Sphfalx0235s0013, Sphfalx0282s0007, Sphfalx0075s0067, Sphfalx0191s0009, Sphfalx0027s0124, Sphfalx0015s0095, Sphfalx0173s0046, Sphfalx0007s0287, Sphfalx0183s0018, Sphfalx0472s0002, Sphfalx0028s0025, Sphfalx0079s0027, Sphfalx0065s0140, Sphfalx0126s0010, Sphfalx0080s0005, Sphfalx0043s0066, Sphfalx0187s0005, Sphfalx0261s0007, Sphfalx0018s0025, Sphfalx0032s0190, Sphfalx0000s0643, Sphfalx0043s0065,
Sphfalx0028s0132, Sphfalx0002s0252, Sphfalx0053s0002, Sphfalx0013s0292, Sphfalx0158s0004, Sphfalx0192s0024, Sphfalx0086s0033, Sphfalx0140s0059, Sphfalx0000s0700, Sphfalx0040s0175, Sphfalx0018s0119, Sphfalx0108s0014, Sphfalx0167s0036, Sphfalx0103s0012, Sphfalx0080s0091, Sphfalx0083s0021, Sphfalx0083s0056, Sphfalx0031s0137, Sphfalx0000s0287, Sphfalx0026s0123, Sphfalx0023s0142, Sphfalx0010s0238, Sphfalx0010s0035, Sphfalx0084s0041, Sphfalx0041s0099,
Sphfalx0002s0310, Sphfalx0175s0030, Sphfalx0044s0023, Sphfalx0000s0008, Sphfalx0063s0098, Sphfalx0086s0025, Sphfalx0051s0021, Sphfalx0020s0172, Sphfalx0076s0085, Sphfalx0074s0073, Sphfalx0179s0009, Sphfalx0064s0110, Sphfalx0001s0377, Sphfalx0032s0103, Sphfalx0210s0013, Sphfalx0061s0118, Sphfalx0070s0047, Sphfalx0029s0086, Sphfalx0039s0074, Sphfalx0072s0061, Sphfalx0202s0006, Sphfalx0021s0123, Sphfalx0305s0011, Sphfalx0151s0003, Sphfalx0238s0041,
Sphfalx0005s0298, Sphfalx0044s0111, Sphfalx0056s0098, Sphfalx0060s0090, Sphfalx0084s0018, Sphfalx0012s0236, Sphfalx0027s0202, Sphfalx0116s0071, Sphfalx0031s0147, Sphfalx0061s0090, Sphfalx0033s0057, Sphfalx0078s0047, Sphfalx0081s0064, Sphfalx0091s0074, Sphfalx0231s0028, Sphfalx0016s0121, Sphfalx0086s0067, Sphfalx0039s0011, Sphfalx0000s0624, Sphfalx0004s0083, Sphfalx0326s0016, Sphfalx0045s0131, Sphfalx0016s0190, Sphfalx0033s0121, Sphfalx0029s0167,
Sphfalx0011s0172, Sphfalx0002s0144, Sphfalx0013s0202, Sphfalx0110s0029, Sphfalx0001s0398, Sphfalx0000s0362, Sphfalx0030s0064, Sphfalx0063s0058, Sphfalx0230s0027, Sphfalx0003s0058, Sphfalx0044s0053, Sphfalx0104s0064, Sphfalx0001s0122, Sphfalx0005s0064, Sphfalx0045s0101, Sphfalx0119s0002, Sphfalx0035s0114, Sphfalx0053s0058, Sphfalx0030s0043, Sphfalx0156s0046, Sphfalx0303s0004, Sphfalx0036s0090, Sphfalx0002s0078, Sphfalx0158s0006, Sphfalx0022s0193,
Sphfalx0119s0028, Sphfalx0211s0005, Sphfalx0247s0016, Sphfalx0012s0082, Sphfalx0164s0049, Sphfalx0035s0141, Sphfalx0032s0088, Sphfalx0000s0364, Sphfalx0619s0001, Sphfalx0010s0024, Sphfalx0116s0052, Sphfalx0354s0009, Sphfalx0021s0007, Sphfalx0004s0158, Sphfalx0138s0053, Sphfalx0040s0049, Sphfalx0036s0046, Sphfalx0038s0011, Sphfalx0005s0093, Sphfalx0061s0043, Sphfalx0025s0166, Sphfalx0284s0003, Sphfalx0004s0190, Sphfalx0023s0047, Sphfalx0129s0032,
Sphfalx0139s0042, Sphfalx0158s0032, Sphfalx0006s0325, Sphfalx0031s0076, Sphfalx0024s0045, Sphfalx0051s0106, Sphfalx0056s0012, Sphfalx0017s0086, Sphfalx0016s0145, Sphfalx0177s0041, Sphfalx0082s0038, Sphfalx0001s0195, Sphfalx0110s0048, Sphfalx0008s0093, Sphfalx0171s0044, Sphfalx0221s0027, Sphfalx0254s0020, Sphfalx0179s0016, Sphfalx0000s0520, Sphfalx0040s0130, Sphfalx0024s0094, Sphfalx0216s0011, Sphfalx0033s0020, Sphfalx0068s0101, Sphfalx0072s0058,
Sphfalx0082s0037, Sphfalx0017s0054, Sphfalx0164s0011, Sphfalx0028s0097, Sphfalx0029s0172, Sphfalx0035s0159, Sphfalx0002s0187, Sphfalx0142s0036, Sphfalx0125s0049, Sphfalx0019s0032, Sphfalx0023s0090, Sphfalx0012s0187, Sphfalx0178s0004, Sphfalx0271s0012, Sphfalx0020s0243, Sphfalx0164s0026, Sphfalx0010s0236, Sphfalx0002s0209, Sphfalx0025s0101, Sphfalx0231s0005, Sphfalx0091s0020, Sphfalx0031s0093, Sphfalx0000s0438, Sphfalx0020s0242, Sphfalx0097s0060,
Sphfalx0082s0027, Sphfalx0084s0032, Sphfalx0042s0090, Sphfalx0007s0134, Sphfalx0000s0772, Sphfalx0001s0114, Sphfalx0038s0073, Sphfalx0104s0071, Sphfalx0149s0038, Sphfalx0037s0055, Sphfalx0072s0046, Sphfalx0098s0058, Sphfalx0008s0046, Sphfalx0029s0019, Sphfalx0324s0008, Sphfalx0185s0010, Sphfalx0027s0109, Sphfalx0069s0008, Sphfalx0003s0155, Sphfalx0148s0012, Sphfalx0013s0287, Sphfalx0011s0071, Sphfalx0094s0003, Sphfalx0095s0021, Sphfalx0222s0019,
Sphfalx0407s0004, Sphfalx0009s0277, Sphfalx0185s0001, Sphfalx0368s0008, Sphfalx0020s0056, Sphfalx0079s0021, Sphfalx0062s0057, Sphfalx0120s0036, Sphfalx0185s0002, Sphfalx0045s0113, Sphfalx0006s0028, Sphfalx0036s0035, Sphfalx0003s0061, Sphfalx0186s0003, Sphfalx0056s0025, Sphfalx0048s0007, Sphfalx0110s0071, Sphfalx0057s0075, Sphfalx0085s0009, Sphfalx0047s0072, Sphfalx0033s0150, Sphfalx0066s0009, Sphfalx0004s0242, Sphfalx0001s0036, Sphfalx0008s0015,
Sphfalx0032s0099, Sphfalx0271s0017, Sphfalx0325s0005, Sphfalx0060s0050, Sphfalx0032s0112, Sphfalx0377s0008, Sphfalx0016s0141, Sphfalx0000s0711, Sphfalx0042s0047, Sphfalx0239s0017, Sphfalx0199s0009, Sphfalx0169s0025, Sphfalx0256s0018, Sphfalx0099s0035, Sphfalx0028s0196, Sphfalx0001s0080, Sphfalx0121s0006, Sphfalx0005s0288, Sphfalx0120s0021, Sphfalx0053s0072, Sphfalx0016s0203, Sphfalx0087s0072, Sphfalx0076s0013, Sphfalx0137s0016, Sphfalx0097s0080,
Sphfalx0003s0105, Sphfalx0200s0011, Sphfalx0101s0017, Sphfalx0151s0015, Sphfalx0150s0028, Sphfalx0091s0026, Sphfalx0006s0068, Sphfalx0004s0007, Sphfalx0021s0184, Sphfalx0138s0004, Sphfalx0169s0004, Sphfalx0063s0015, Sphfalx0105s0015, Sphfalx0123s0047, Sphfalx0146s0046, Sphfalx0327s0009, Sphfalx0219s0014, Sphfalx0058s0073, Sphfalx0012s0029, Sphfalx0099s0033, Sphfalx0005s0134, Sphfalx0010s0028, Sphfalx0201s0021, Sphfalx0148s0004, Sphfalx0024s0099,
Sphfalx0063s0071, Sphfalx0002s0133, Sphfalx0285s0008, Sphfalx0007s0204, Sphfalx0007s0077, Sphfalx0025s0055, Sphfalx0140s0049, Sphfalx0248s0017, Sphfalx0031s0008, Sphfalx0035s0132, Sphfalx0008s0200, Sphfalx0071s0031, Sphfalx0033s0098, Sphfalx0014s0207, Sphfalx0063s0089, Sphfalx0114s0043, Sphfalx0047s0016, Sphfalx0056s0058, Sphfalx0273s0019, Sphfalx0038s0019, Sphfalx0022s0127, Sphfalx0254s0010, Sphfalx0135s0059, Sphfalx0019s0106, Sphfalx0023s0062,
Sphfalx0013s0247, Sphfalx0018s0122, Sphfalx0095s0008, Sphfalx0182s0020, Sphfalx0098s0017, Sphfalx0199s0004, Sphfalx0037s0116, Sphfalx0417s0001, Sphfalx0017s0083, Sphfalx0333s0001, Sphfalx0078s0002, Sphfalx0029s0141, Sphfalx0031s0026, Sphfalx0002s0176, Sphfalx0201s0029, Sphfalx0081s0047, Sphfalx0181s0003, Sphfalx0041s0056, Sphfalx0114s0008, Sphfalx0648s0002, Sphfalx0015s0170, Sphfalx0159s0017, Sphfalx0047s0044, Sphfalx0205s0027, Sphfalx0018s0133,
Sphfalx0005s0031, Sphfalx0021s0126, Sphfalx0015s0020, Sphfalx0002s0179, Sphfalx0040s0052, Sphfalx0013s0220, Sphfalx0013s0237, Sphfalx0036s0047, Sphfalx0040s0151, Sphfalx0009s0025, Sphfalx0049s0036, Sphfalx0287s0017, Sphfalx0344s0004, Sphfalx0000s0210, Sphfalx0000s0379, Sphfalx0005s0144, Sphfalx0004s0161, Sphfalx0141s0052, Sphfalx0115s0006, Sphfalx0006s0162, Sphfalx0045s0087, Sphfalx0183s0036, Sphfalx0002s0352, Sphfalx0187s0040, Sphfalx0001s0068,
Sphfalx0069s0069, Sphfalx0242s0023, Sphfalx0017s0176, Sphfalx0110s0043, Sphfalx0027s0067, Sphfalx0162s0008, Sphfalx0180s0031, Sphfalx0062s0089, Sphfalx0160s0007, Sphfalx0013s0181, Sphfalx0076s0059, Sphfalx0027s0135, Sphfalx0107s0044, Sphfalx0131s0002, Sphfalx0011s0164, Sphfalx0272s0005, Sphfalx0066s0080, Sphfalx0069s0055, Sphfalx0062s0023, Sphfalx0011s0174, Sphfalx0077s0084, Sphfalx0016s0009, Sphfalx0295s0011, Sphfalx0043s0120, Sphfalx0008s0137,
Sphfalx0293s0008, Sphfalx0002s0411, Sphfalx0002s0336, Sphfalx0014s0103, Sphfalx0016s0147, Sphfalx0221s0023, Sphfalx0013s0068, Sphfalx0029s0175, Sphfalx0029s0006, Sphfalx0067s0116, Sphfalx0006s0299, Sphfalx0014s0114, Sphfalx0010s0084, Sphfalx0002s0410, Sphfalx0090s0109, Sphfalx0014s0175, Sphfalx0000s0138, Sphfalx0101s0020, Sphfalx0001s0243, Sphfalx0000s0297, Sphfalx0044s0100, Sphfalx0017s0044, Sphfalx0068s0091, Sphfalx0076s0010, Sphfalx0019s0133,
Sphfalx0064s0034, Sphfalx0104s0027, Sphfalx0084s0043, Sphfalx0203s0019, Sphfalx0131s0047, Sphfalx0078s0050, Sphfalx0109s0046, Sphfalx0071s0005, Sphfalx0287s0003, Sphfalx0047s0057, Sphfalx0023s0019, Sphfalx0120s0029, Sphfalx0002s0049, Sphfalx0237s0011, Sphfalx0099s0005, Sphfalx0013s0209, Sphfalx0061s0086, Sphfalx0108s0071, Sphfalx0047s0132, Sphfalx0002s0314, Sphfalx0035s0116, Sphfalx0041s0018, Sphfalx0011s0025, Sphfalx0140s0015, Sphfalx0009s0308,
Sphfalx0145s0012, Sphfalx0072s0056, Sphfalx0090s0105, Sphfalx0086s0026, Sphfalx0042s0149, Sphfalx0005s0268, Sphfalx0003s0215, Sphfalx0024s0184, Sphfalx0111s0029, Sphfalx0061s0018, Sphfalx0042s0083, Sphfalx0072s0002, Sphfalx0036s0117, Sphfalx0015s0255, Sphfalx0025s0045, Sphfalx0226s0012, Sphfalx0002s0184, Sphfalx0040s0067, Sphfalx0032s0111, Sphfalx0050s0077, Sphfalx0067s0105, Sphfalx0076s0020, Sphfalx0036s0033, Sphfalx0128s0025, Sphfalx0158s0005,
Sphfalx0005s0297, Sphfalx0057s0056, Sphfalx0047s0049, Sphfalx0002s0180, Sphfalx0001s0356, Sphfalx0395s0003, Sphfalx0115s0042, Sphfalx0012s0061, Sphfalx0026s0099, Sphfalx0221s0008, Sphfalx0001s0207, Sphfalx0025s0008, Sphfalx0249s0014, Sphfalx0002s0061, Sphfalx0040s0058, Sphfalx0205s0021, Sphfalx0000s0042, Sphfalx0200s0018, Sphfalx0166s0013, Sphfalx0051s0088, Sphfalx0007s0047, Sphfalx0169s0045, Sphfalx0052s0077, Sphfalx0157s0036, Sphfalx0098s0019,
Sphfalx0078s0036, Sphfalx0134s0048, Sphfalx0036s0015, Sphfalx0394s0003, Sphfalx0333s0013, Sphfalx0002s0433, Sphfalx0020s0190, Sphfalx0371s0008, Sphfalx0055s0081, Sphfalx0259s0014, Sphfalx0323s0006, Sphfalx0146s0015, Sphfalx0197s0021, Sphfalx0060s0098, Sphfalx0068s0045, Sphfalx0070s0033, Sphfalx0034s0055, Sphfalx0033s0190, Sphfalx0112s0005, Sphfalx0043s0085, Sphfalx0168s0017, Sphfalx0026s0108, Sphfalx0016s0221, Sphfalx0063s0014, Sphfalx0323s0009,
Sphfalx0031s0028, Sphfalx0141s0016, Sphfalx0282s0003, Sphfalx0053s0043, Sphfalx0021s0188, Sphfalx0080s0031, Sphfalx0027s0078, Sphfalx0096s0053, Sphfalx0086s0058, Sphfalx0083s0045, Sphfalx0256s0002, Sphfalx0067s0078, Sphfalx0060s0024, Sphfalx0078s0016, Sphfalx0382s0005, Sphfalx0048s0100, Sphfalx0391s0002, Sphfalx0000s0111, Sphfalx0000s0670, Sphfalx0229s0007, Sphfalx0227s0023, Sphfalx0063s0068, Sphfalx0007s0234, Sphfalx0086s0068, Sphfalx0002s0233,
Sphfalx0017s0169, Sphfalx0164s0046, Sphfalx0167s0044, Sphfalx0046s0041, Sphfalx0275s0013, Sphfalx0075s0039, Sphfalx0006s0010, Sphfalx0036s0096, Sphfalx0062s0042, Sphfalx0047s0100, Sphfalx0015s0209, Sphfalx0001s0330, Sphfalx0116s0073, Sphfalx0011s0198, Sphfalx0233s0006, Sphfalx0028s0177, Sphfalx0062s0013, Sphfalx0162s0043, Sphfalx0231s0012, Sphfalx0096s0083, Sphfalx0236s0005, Sphfalx0060s0041, Sphfalx0005s0091, Sphfalx0041s0077, Sphfalx0057s0115,
Sphfalx0113s0046, Sphfalx0015s0074, Sphfalx0341s0017, Sphfalx0057s0016, Sphfalx0086s0073, Sphfalx0154s0027, Sphfalx0169s0026, Sphfalx0089s0042, Sphfalx0170s0046, Sphfalx0056s0082, Sphfalx0060s0029, Sphfalx0112s0046, Sphfalx0139s0063, Sphfalx0030s0029, Sphfalx0027s0120, Sphfalx0021s0083, Sphfalx0001s0186, Sphfalx0044s0071, Sphfalx0050s0070, Sphfalx0015s0222, Sphfalx0045s0108, Sphfalx0096s0090, Sphfalx0009s0054, Sphfalx0275s0011, Sphfalx0054s0077,
Sphfalx0000s0372, Sphfalx0221s0005, Sphfalx0018s0123, Sphfalx0026s0202, Sphfalx0045s0106, Sphfalx0001s0250, Sphfalx0055s0074, Sphfalx0019s0041, Sphfalx0103s0055, Sphfalx0023s0138, Sphfalx0151s0006, Sphfalx0315s0009, Sphfalx0023s0081, Sphfalx0131s0048, Sphfalx0064s0092, Sphfalx0042s0099, Sphfalx0001s0417, Sphfalx0001s0370, Sphfalx0049s0034, Sphfalx0118s0006, Sphfalx0002s0164, Sphfalx0004s0375, Sphfalx0025s0020, Sphfalx0023s0014, Sphfalx0120s0055,
Sphfalx0029s0085, Sphfalx0215s0009, Sphfalx0064s0102, Sphfalx0085s0087, Sphfalx0141s0064, Sphfalx0003s0084, Sphfalx0250s0012, Sphfalx0001s0404, Sphfalx0040s0008, Sphfalx0203s0011, Sphfalx0008s0020, Sphfalx0229s0014, Sphfalx0035s0133, Sphfalx0005s0376, Sphfalx0100s0022, Sphfalx0000s0119, Sphfalx0034s0018, Sphfalx0006s0247, Sphfalx0006s0178, Sphfalx0174s0010, Sphfalx0190s0015, Sphfalx0048s0104, Sphfalx0088s0013, Sphfalx0027s0165, Sphfalx0145s0039,
Sphfalx0006s0251, Sphfalx0036s0100, Sphfalx0077s0055, Sphfalx0000s0447, Sphfalx0034s0159, Sphfalx0001s0238, Sphfalx0019s0138, Sphfalx0045s0050, Sphfalx0292s0009, Sphfalx0088s0049, Sphfalx0063s0035, Sphfalx0006s0275, Sphfalx0092s0008, Sphfalx0104s0078, Sphfalx0002s0214, Sphfalx0079s0108, Sphfalx0134s0011, Sphfalx0097s0035, Sphfalx0017s0166, Sphfalx0002s0400, Sphfalx0052s0029, Sphfalx0108s0037, Sphfalx0028s0045, Sphfalx0226s0005, Sphfalx0008s0052,
Sphfalx0006s0227, Sphfalx0098s0047, Sphfalx0062s0120, Sphfalx0080s0016, Sphfalx0089s0071, Sphfalx0078s0038, Sphfalx0015s0197, Sphfalx0077s0052, Sphfalx0010s0008, Sphfalx0087s0065, Sphfalx0055s0079, Sphfalx0019s0091, Sphfalx0076s0043, Sphfalx0005s0242, Sphfalx0056s0092, Sphfalx0161s0038, Sphfalx0216s0021, Sphfalx0106s0012, Sphfalx0398s0009, Sphfalx0075s0062, Sphfalx0066s0106, Sphfalx0073s0053, Sphfalx0036s0032, Sphfalx0026s0203, Sphfalx0177s0033,
Sphfalx0005s0349, Sphfalx0018s0040, Sphfalx0040s0057, Sphfalx0474s0004, Sphfalx0001s0313, Sphfalx0040s0127, Sphfalx0016s0226, Sphfalx0001s0097, Sphfalx0090s0087, Sphfalx0065s0079, Sphfalx0073s0018, Sphfalx0000s0032, Sphfalx0006s0249, Sphfalx0213s0035, Sphfalx0056s0063, Sphfalx0266s0007, Sphfalx0026s0041, Sphfalx0006s0406, Sphfalx0185s0028, Sphfalx0022s0120, Sphfalx0047s0137, Sphfalx0106s0036, Sphfalx0010s0193, Sphfalx0051s0001, Sphfalx0004s0051,
Sphfalx0034s0187, Sphfalx0077s0087, Sphfalx0096s0067, Sphfalx0266s0021, Sphfalx0095s0028, Sphfalx0570s0001, Sphfalx0028s0186, Sphfalx0020s0151, Sphfalx0296s0003, Sphfalx0074s0096, Sphfalx0018s0249, Sphfalx0106s0013, Sphfalx0024s0111, Sphfalx0042s0068, Sphfalx0116s0058, Sphfalx0269s0007, Sphfalx0059s0070, Sphfalx0029s0142, Sphfalx0019s0024, Sphfalx0033s0128, Sphfalx0422s0010, Sphfalx0027s0139, Sphfalx0053s0011, Sphfalx0000s0500, Sphfalx0091s0078,
Sphfalx0325s0007, Sphfalx0052s0095, Sphfalx0099s0076, Sphfalx0065s0036, Sphfalx0040s0047, Sphfalx0042s0059, Sphfalx0033s0053, Sphfalx0032s0108, Sphfalx0104s0055, Sphfalx0013s0176, Sphfalx0004s0355, Sphfalx0037s0023, Sphfalx0065s0053, Sphfalx0105s0032, Sphfalx0063s0069, Sphfalx0009s0024, Sphfalx0112s0031, Sphfalx0168s0005, Sphfalx0033s0174, Sphfalx0043s0067, Sphfalx0043s0137, Sphfalx0001s0281, Sphfalx0073s0056, Sphfalx0037s0122, Sphfalx0056s0081,
Sphfalx0047s0117, Sphfalx0023s0136, Sphfalx0058s0056, Sphfalx0109s0030, Sphfalx0040s0163, Sphfalx0049s0091, Sphfalx0025s0060, Sphfalx0053s0029, Sphfalx0060s0091, Sphfalx0096s0010, Sphfalx0044s0054, Sphfalx0087s0081, Sphfalx0265s0013, Sphfalx0181s0048, Sphfalx0012s0241, Sphfalx0130s0002, Sphfalx0008s0159, Sphfalx0061s0105, Sphfalx0075s0059, Sphfalx0002s0268, Sphfalx0344s0005, Sphfalx0143s0006, Sphfalx0079s0019, Sphfalx0135s0044, Sphfalx0099s0021,
Sphfalx0008s0201, Sphfalx0000s0475, Sphfalx0001s0261, Sphfalx0029s0026, Sphfalx0000s0321, Sphfalx0003s0363, Sphfalx0047s0092, Sphfalx0255s0010, Sphfalx0058s0101, Sphfalx0286s0005, Sphfalx0115s0058, Sphfalx0075s0069, Sphfalx0001s0289, Sphfalx0011s0221, Sphfalx0016s0269, Sphfalx0101s0043, Sphfalx0037s0133, Sphfalx0119s0007, Sphfalx0026s0014, Sphfalx0002s0326, Sphfalx0266s0015, Sphfalx0003s0068, Sphfalx0118s0011, Sphfalx0125s0016, Sphfalx0183s0025,
Sphfalx0013s0244, Sphfalx0056s0042, Sphfalx0050s0119, Sphfalx0082s0050, Sphfalx0122s0017, Sphfalx0016s0031, Sphfalx0013s0229, Sphfalx0052s0064, Sphfalx0126s0026, Sphfalx0015s0032, Sphfalx0002s0150, Sphfalx0036s0042, Sphfalx0008s0047, Sphfalx0020s0214, Sphfalx0119s0057, Sphfalx0019s0149, Sphfalx0208s0023, Sphfalx0038s0096, Sphfalx0199s0032, Sphfalx0261s0017, Sphfalx0047s0116, Sphfalx0036s0146, Sphfalx0080s0105, Sphfalx0057s0027, Sphfalx0126s0019,
Sphfalx0070s0045, Sphfalx0161s0006, Sphfalx0046s0057, Sphfalx0065s0072, Sphfalx0013s0116, Sphfalx0023s0163, Sphfalx0003s0012, Sphfalx0061s0041, Sphfalx0139s0050, Sphfalx0018s0205, Sphfalx0046s0029, Sphfalx0116s0043, Sphfalx0017s0090, Sphfalx0318s0010, Sphfalx0208s0012, Sphfalx0049s0014, Sphfalx0063s0005, Sphfalx0033s0169, Sphfalx0010s0010, Sphfalx0041s0059, Sphfalx0053s0060, Sphfalx0022s0197, Sphfalx0075s0001, Sphfalx0106s0022, Sphfalx0051s0097,
Sphfalx0144s0009, Sphfalx0259s0024, Sphfalx0119s0024, Sphfalx0123s0027, Sphfalx0027s0022, Sphfalx0082s0049, Sphfalx0146s0055, Sphfalx0194s0036, Sphfalx0139s0005, Sphfalx0008s0169, Sphfalx0063s0034, Sphfalx0034s0194, Sphfalx0013s0219, Sphfalx0065s0075, Sphfalx0023s0099, Sphfalx0008s0072, Sphfalx0051s0071, Sphfalx0019s0169, Sphfalx0024s0140, Sphfalx0050s0048, Sphfalx0057s0091, Sphfalx0169s0031, Sphfalx0001s0123, Sphfalx0030s0078, Sphfalx0020s0001,
Sphfalx0164s0042, Sphfalx0074s0079, Sphfalx0013s0045, Sphfalx0004s0381, Sphfalx0042s0134, Sphfalx0226s0018, Sphfalx0007s0149, Sphfalx0202s0002, Sphfalx0086s0014, Sphfalx0038s0013, Sphfalx0100s0073, Sphfalx0255s0023, Sphfalx0129s0018, Sphfalx0002s0266, Sphfalx0024s0173, Sphfalx0248s0013, Sphfalx0121s0054, Sphfalx0123s0057, Sphfalx0016s0085, Sphfalx0313s0004, Sphfalx0097s0076, Sphfalx0035s0047, Sphfalx0030s0116, Sphfalx0137s0054, Sphfalx0534s0001,
Sphfalx0139s0068, Sphfalx0011s0120, Sphfalx0386s0005, Sphfalx0102s0051, Sphfalx0047s0056, Sphfalx0149s0005, Sphfalx0275s0010, Sphfalx0069s0036, Sphfalx0111s0034, Sphfalx0080s0104, Sphfalx0006s0092, Sphfalx0000s0659, Sphfalx0080s0100, Sphfalx0000s0031, Sphfalx0041s0058, Sphfalx0187s0025, Sphfalx0019s0019, Sphfalx0007s0298, Sphfalx0233s0016, Sphfalx0000s0697, Sphfalx0120s0030, Sphfalx0148s0029, Sphfalx0041s0067, Sphfalx0082s0040, Sphfalx0273s0011,
Sphfalx0021s0090, Sphfalx0008s0203, Sphfalx0249s0013, Sphfalx0145s0026, Sphfalx0027s0184, Sphfalx0002s0006, Sphfalx0002s0254, Sphfalx0015s0174, Sphfalx0071s0021, Sphfalx0081s0096, Sphfalx0004s0208, Sphfalx0358s0001, Sphfalx0043s0068, Sphfalx0143s0008, Sphfalx0022s0045, Sphfalx0037s0043, Sphfalx0012s0182, Sphfalx0139s0014, Sphfalx0018s0143, Sphfalx0087s0027, Sphfalx0151s0009, Sphfalx0007s0058, Sphfalx0032s0126, Sphfalx0057s0012, Sphfalx0066s0013,
Sphfalx0150s0013, Sphfalx0009s0266, Sphfalx0098s0013, Sphfalx0000s0115, Sphfalx0079s0046, Sphfalx0014s0137, Sphfalx0199s0002, Sphfalx0047s0026, Sphfalx0202s0025, Sphfalx0079s0009, Sphfalx0167s0037, Sphfalx0097s0056, Sphfalx0028s0064, Sphfalx0190s0029, Sphfalx0088s0011, Sphfalx0003s0310, Sphfalx0166s0044, Sphfalx0038s0006, Sphfalx0117s0067, Sphfalx0143s0027, Sphfalx0000s0592, Sphfalx0305s0007, Sphfalx0023s0079, Sphfalx0050s0081, Sphfalx0098s0067,
Sphfalx0000s0035, Sphfalx0011s0242, Sphfalx0098s0005, Sphfalx0030s0180, Sphfalx0009s0032, Sphfalx0026s0017, Sphfalx0018s0184, Sphfalx0010s0072, Sphfalx0288s0015, Sphfalx0001s0128, Sphfalx0026s0068, Sphfalx0143s0032, Sphfalx0007s0022, Sphfalx0030s0039, Sphfalx0020s0071, Sphfalx0003s0275, Sphfalx0023s0069, Sphfalx0080s0055, Sphfalx0016s0234, Sphfalx0176s0004, Sphfalx0126s0047, Sphfalx0078s0014, Sphfalx0071s0052, Sphfalx0027s0187, Sphfalx0037s0142,
Sphfalx0185s0031, Sphfalx0209s0010, Sphfalx0099s0039, Sphfalx0377s0002, Sphfalx0457s0002, Sphfalx0050s0053, Sphfalx0029s0120, Sphfalx0000s0739, Sphfalx0104s0019, Sphfalx0221s0025, Sphfalx0072s0035, Sphfalx0066s0073, Sphfalx0023s0084, Sphfalx0056s0112, Sphfalx0167s0034, Sphfalx0145s0018, Sphfalx0136s0056, Sphfalx0094s0025, Sphfalx0126s0073, Sphfalx0113s0057, Sphfalx0246s0012, Sphfalx0020s0107, Sphfalx0046s0025, Sphfalx0003s0240, Sphfalx0143s0023,
Sphfalx0001s0181, Sphfalx0020s0051, Sphfalx0142s0026, Sphfalx0032s0173, Sphfalx0001s0396, Sphfalx0119s0045, Sphfalx0141s0007, Sphfalx0030s0089, Sphfalx0012s0060, Sphfalx0000s0010, Sphfalx0003s0070, Sphfalx0029s0147, Sphfalx0173s0030, Sphfalx0034s0154, Sphfalx0104s0003, Sphfalx0061s0087, Sphfalx0015s0141, Sphfalx0047s0079, Sphfalx0315s0013, Sphfalx0054s0087, Sphfalx0036s0022, Sphfalx0032s0129, Sphfalx0250s0013, Sphfalx0192s0021, Sphfalx0248s0010,
Sphfalx0002s0323, Sphfalx0147s0003, Sphfalx0127s0036, Sphfalx0051s0049, Sphfalx0082s0109, Sphfalx0194s0032, Sphfalx0173s0009, Sphfalx0029s0125, Sphfalx0192s0038, Sphfalx0012s0110, Sphfalx0006s0322, Sphfalx0118s0008, Sphfalx0093s0004, Sphfalx0010s0147, Sphfalx0258s0013, Sphfalx0302s0011, Sphfalx0015s0078, Sphfalx0126s0053, Sphfalx0073s0078, Sphfalx0003s0329, Sphfalx0216s0013, Sphfalx0135s0049, Sphfalx0004s0068, Sphfalx0211s0006, Sphfalx0044s0012,
Sphfalx0079s0024, Sphfalx0079s0015, Sphfalx0069s0063, Sphfalx0060s0097, Sphfalx0264s0017, Sphfalx0443s0002, Sphfalx0218s0019, Sphfalx0084s0059, Sphfalx0001s0053, Sphfalx0313s0005, Sphfalx0149s0022, Sphfalx0102s0010, Sphfalx0145s0005, Sphfalx0231s0014, Sphfalx0057s0031, Sphfalx0002s0106, Sphfalx0148s0027, Sphfalx0042s0128, Sphfalx0228s0012, Sphfalx0000s0522, Sphfalx0029s0097, Sphfalx0018s0129, Sphfalx0003s0053, Sphfalx0259s0001, Sphfalx0121s0008,
Sphfalx0134s0060, Sphfalx0028s0080, Sphfalx0185s0016, Sphfalx0231s0022, Sphfalx0032s0029, Sphfalx0177s0011, Sphfalx0187s0028, Sphfalx0046s0050, Sphfalx0164s0030, Sphfalx0053s0080, Sphfalx0012s0077, Sphfalx0034s0116, Sphfalx0067s0073, Sphfalx0004s0187, Sphfalx0094s0047, Sphfalx0014s0231, Sphfalx0121s0016, Sphfalx0055s0070, Sphfalx0002s0301, Sphfalx0004s0157, Sphfalx0004s0383, Sphfalx0014s0213, Sphfalx0040s0126, Sphfalx0000s0374, Sphfalx0162s0038,
Sphfalx0000s0129, Sphfalx0251s0004, Sphfalx0272s0007, Sphfalx0076s0075, Sphfalx0031s0018, Sphfalx0157s0024, Sphfalx0113s0076, Sphfalx0183s0017, Sphfalx0007s0075, Sphfalx0000s0456, Sphfalx0059s0087, Sphfalx0279s0013, Sphfalx0382s0009, Sphfalx0164s0032, Sphfalx0028s0166, Sphfalx0004s0244, Sphfalx0012s0160, Sphfalx0002s0098, Sphfalx0037s0143, Sphfalx0009s0117, Sphfalx0000s0555, Sphfalx0015s0266, Sphfalx0009s0133, Sphfalx0016s0240, Sphfalx0043s0025,
Sphfalx0049s0092, Sphfalx0259s0027, Sphfalx0220s0015, Sphfalx0057s0033, Sphfalx0143s0028, Sphfalx0001s0099, Sphfalx0000s0471, Sphfalx0153s0036, Sphfalx0078s0009, Sphfalx0152s0053, Sphfalx0030s0049, Sphfalx0057s0123, Sphfalx0221s0020, Sphfalx0077s0037, Sphfalx0333s0005, Sphfalx0022s0025, Sphfalx0023s0192, Sphfalx0006s0085, Sphfalx0216s0009, Sphfalx0052s0109, Sphfalx0008s0212, Sphfalx0000s0017, Sphfalx0081s0062, Sphfalx0017s0161, Sphfalx0009s0111,
Sphfalx0024s0070, Sphfalx0174s0009, Sphfalx0060s0013, Sphfalx0102s0048, Sphfalx0010s0262, Sphfalx0205s0014, Sphfalx0113s0063, Sphfalx0376s0001, Sphfalx0437s0001, Sphfalx0140s0026, Sphfalx0008s0148, Sphfalx0026s0156, Sphfalx0034s0152, Sphfalx0098s0024, Sphfalx0009s0176, Sphfalx0014s0150, Sphfalx0033s0113, Sphfalx0024s0178, Sphfalx0037s0079, Sphfalx0053s0142, Sphfalx0007s0252, Sphfalx0347s0006, Sphfalx0047s0138, Sphfalx0033s0160, Sphfalx0215s0014,
Sphfalx0005s0038, Sphfalx0203s0022, Sphfalx0074s0015, Sphfalx0119s0060, Sphfalx0001s0239, Sphfalx0125s0045, Sphfalx0017s0001, Sphfalx0056s0050, Sphfalx0158s0024, Sphfalx0044s0103, Sphfalx0018s0078, Sphfalx0067s0044, Sphfalx0006s0052, Sphfalx0102s0030, Sphfalx0096s0086, Sphfalx0002s0057, Sphfalx0002s0282, Sphfalx0012s0235, Sphfalx0035s0148, Sphfalx0156s0006, Sphfalx0002s0199, Sphfalx0041s0027, Sphfalx0006s0023, Sphfalx0005s0053, Sphfalx0013s0289,
Sphfalx0102s0022, Sphfalx0000s0368, Sphfalx0000s0040, Sphfalx0229s0024, Sphfalx0242s0001, Sphfalx0071s0080, Sphfalx0248s0004, Sphfalx0025s0041, Sphfalx0057s0050, Sphfalx0229s0027, Sphfalx0106s0084, Sphfalx0158s0001, Sphfalx0086s0081, Sphfalx0279s0003, Sphfalx0227s0016, Sphfalx0011s0052, Sphfalx0127s0056, Sphfalx0058s0034, Sphfalx0020s0216, Sphfalx0044s0135, Sphfalx0195s0035, Sphfalx0037s0118, Sphfalx0016s0127, Sphfalx0057s0042, Sphfalx0274s0005,
Sphfalx0019s0064, Sphfalx0044s0106, Sphfalx0146s0014, Sphfalx0183s0024, Sphfalx0024s0107, Sphfalx0023s0093, Sphfalx0124s0022, Sphfalx0046s0044, Sphfalx0032s0169, Sphfalx0002s0208, Sphfalx0135s0004, Sphfalx0014s0039, Sphfalx0047s0074, Sphfalx0139s0029, Sphfalx0011s0062, Sphfalx0098s0039, Sphfalx0042s0100, Sphfalx0088s0040, Sphfalx0010s0077, Sphfalx0000s0171, Sphfalx0133s0048, Sphfalx0195s0004, Sphfalx0010s0150, Sphfalx0023s0058, Sphfalx0230s0006

Regulon: Sphfalx0021s0040 targets
